D-alanine biosynthesis in Pelosinus fermentans B4

Class: Amino-acid biosynthesis. Proteins placed by automatic annotation (unreviewed entries).

Sub-pathway: D-alanine from L-alanine
Step 1 of 1: alanine racemase (EC 5.1.1.1). Genes: FB4_4173 (I9LAI8)
  L-alanine = D-alanine [RHEA:20249]
